A KEGG organism pathway
Organism: Shigella flexneri NCTC1 (serotype 2a) (Prokaryotes > Bacteria > Enterobacteria > Shigella)
The steps and any description are KEGG's general ones. This genome's genes are matched to them by orthology.

Reaction sequence 1:
1. Nitrate => Nitrite. Nitrite + Acceptor + H2O <=> Nitrate + Reduced acceptor (R00798, EC 1.7.99.-). Catalysed by nitrate reductase / nitrite oxidoreductase, alpha subunit: narZ_2 (NCTC1_01905), narG (NCTC1_01296); nitrate reductase / nitrite oxidoreductase, beta subunit: narH (NCTC1_01297), narY (NCTC1_01906); nitrate reductase gamma subunit: narI (NCTC1_01299); nitrate reductase (cytochrome): napA (NCTC1_02515); nitrate reductase (cytochrome), electron transfer subunit: napB (NCTC1_02512). Alternatively: Nitrate + Hydroquinone <=> Nitrite + Quinone + H2O (R09497, EC 1.7.5.1). Catalysed by nitrate reductase / nitrite oxidoreductase, alpha subunit: narZ_2, narG; nitrate reductase / nitrite oxidoreductase, beta subunit: narH, narY; nitrate reductase gamma subunit: narI. Alternatively: 2 Ferrocytochrome + Nitrate <=> 2 Ferricytochrome + Nitrite + H2O (R03071, EC 1.9.6.1). Catalysed by nitrate reductase (cytochrome): napA.
2. Nitrite => Ammonia. Ammonia + 3 NAD+ + 2 H2O <=> Nitrite + 3 NADH + 3 H+ (R00787, EC 1.7.1.15). Catalysed by nitrite reductase (NADH) large subunit: nirB (NCTC1_03664); nitrite reductase (NADH) small subunit: nirD (NCTC1_03665). Alternatively: Ammonia + 2 H2O + 6 Ferricytochrome c <=> Nitrite + 6 Ferrocytochrome c + 6 H+ (R05712, EC 1.7.2.2). Catalysed by nitrite reductase (cytochrome c-552): nrfA (NCTC1_04491).

Further reactions:
- Carbamoyl phosphate => Carbamate. ATP + Carbamate <=> ADP + Carbamoyl phosphate (R01395, EC 2.7.2.2). Catalysed by carbamate kinase: ybcF (NCTC1_00466).
- Ammonia => L-Glutamine. ATP + L-Glutamate + Ammonia <=> ADP + Orthophosphate + L-Glutamine (R00253, EC 6.3.1.2). Catalysed by glutamine synthetase: glnA (NCTC1_04266).
- L-Glutamate <=> Ammonia. L-Glutamate + NADP+ + H2O <=> 2-Oxoglutarate + Ammonia + NADPH + H+ (R00248, EC 1.4.1.13, 1.4.1.4). Catalysed by glutamate dehydrogenase (NADP+): gdhA_1 (NCTC1_01572); glutamate synthase (NADPH) large chain: gltB (NCTC1_03529); glutamate synthase (NADPH) small chain: gltD (NCTC1_03530).
- L-Glutamine => L-Glutamate. 2 L-Glutamate + NADP+ <=> L-Glutamine + 2-Oxoglutarate + NADPH + H+ (R00114, EC 1.4.1.13). Catalysed by glutamate synthase (NADPH) large chain: gltB; glutamate synthase (NADPH) small chain: gltD.
- CO2 => HCO3-. HCO3- + H+ <=> CO2 + H2O (R10092, EC 4.2.1.1). Catalysed by carbonic anhydrase: can (NCTC1_00126).
- Hydroxylamine => Ammonia. Ammonia + NAD+ + H2O <=> Hydroxylamine + NADH + H+ (R00143, EC 1.7.99.1). Catalysed by hydroxylamine reductase: ybjW (NCTC1_00828).

Other genes on the map:
- narU (NCTC1_01903): Nitrite extrusion protein 2,Nitrite facilitator 2,nitrate/nitrite transport protein NarU,nitrite transporter,Major Facilitator Superfamily [K02575]
- narK (NCTC1_01295): nitrite extrusion protein 1,Nitrite facilitator 1,nitrate/nitrite transport protein NarU,nitrite transporter,Major Facilitator Superfamily [K02575]

The pathway described above: Nitrogen metabolism - Shigella flexneri NCTC1 (serotype 2a)
KEGG pathway sft00910
Class: Metabolism > Energy metabolism

The biological process of the nitrogen cycle is a complex interplay among different microorganisms catalyzing different reactions, where nitrogen is found in various oxidation states ranging from +5 in nitrate to -3 in ammonia. The core nitrogen cycle involves four reduction pathways and two oxidation pathways. Nitrogen fixation is the process of reducing atmospheric molecular nitrogen to ammonia, a biologically useful reduced form incorporated into amino acids and other vital compounds. The ability of fixing atmospheric nitrogen by the nitrogenase enzyme complex is present in restricted prokaryotes (diazotrophs). The other reduction pathways are assimilatory nitrate reduction and dissimilatory nitrate reduction both for conversion to ammonia, and denitrification. Denitrification is a respiration in which nitrate or nitrite is reduced as a terminal electron acceptor under low oxygen or anoxic conditions, producing gaseous nitrogen compounds (N2, NO and N2O) to the atmosphere. The two oxidation pathways are nitrification and anaerobic ammonium oxidation (anammox). Nitrification is the oxidation of ammonia (NH3) with oxygen into nitrite followed by the oxidation of nitrite into nitrate. The first step is performed by ammonia-oxidizing microorganisms (e.g., Nitrosomonas and Nitrosococcus) and the second step by nitrite-oxidizing microorganisms (e.g., Nitrobacter). Anammox is a biochemical process of oxidizing ammonium (NH4+) into dinitrogen gas (N2) using nitrite as an electron acceptor. It occurs in the anammoxosome, a membrane bound compartment inside the cytoplasm, of anammox bacteria (e.g., Planctomycetes).

Modules complete in this genome:
- Dissimilatory nitrate reduction, nitrate => ammonia (M00530)
